# Selenocompound metabolism - Petromyzon marinus (sea lamprey)
KEGG pathway pmrn00450
Organism: Petromyzon marinus (sea lamprey) (Eukaryotes > Animals > other Vertebrates > Jawless fishes)
Projected from a reference pathway through KEGG orthologs, so not all of it need apply to this organism.
Class: Metabolism > Metabolism of other amino acids

## Reactions
  L-Selenocysteine => L-Alanine + Hydrogen selenide. L-Selenocysteine + Reduced acceptor <=> Hydrogen selenide + L-Alanine + Acceptor (R03599, EC 4.4.1.16). Catalysed by selenocysteine lyase: SCLY (116942799).
  Hydrogen selenide => Selenophosphoric acid. ATP + Hydrogen selenide + H2O <=> AMP + Selenophosphoric acid + Orthophosphate (R03595, EC 2.7.9.3). Catalysed by selenide, water dikinase: SEPHS1 (116949304).
  O-Phosphoseryl-tRNA(Sec) + Selenophosphoric acid => L-Selenocysteinyl-tRNA(Sec). O-Phosphoseryl-tRNA(Sec) + Selenophosphoric acid + H2O <=> L-Selenocysteinyl-tRNA(Sec) + 2 Orthophosphate (R08224, EC 2.9.1.2). Catalysed by O-phospho-L-seryl-tRNASec:L-selenocysteinyl-tRNA synthase: SEPSECS (116944667).
  Selenate => Adenylyl selenate. ATP + Selenate <=> Diphosphate + Adenylyl selenate (R04929, EC 2.7.7.4). Catalysed by 3'-phosphoadenosine 5'-phosphosulfate synthase: 116956905.
  Se-Methyl-L-selenocysteine => Methaneselenol. Se-Methyl-L-selenocysteine + H2O <=> Pyruvate + Ammonia + Methaneselenol (R09366, EC 4.4.1.1, 4.4.1.13). Catalysed by kynurenine---oxoglutarate transaminase / cysteine-S-conjugate beta-lyase / glutamine---phenylpyruvate transaminase: 116957425; cystathionine gamma-lyase: CTH (116941753).
  Se-Methyl-L-selenocysteine => Methylselenopyruvate. Se-Methyl-L-selenocysteine + 4-Methylthio-2-oxobutanoic acid <=> Methylselenopyruvate + L-Methionine (R09373, EC 2.6.1.-). Catalysed by kynurenine---oxoglutarate transaminase / cysteine-S-conjugate beta-lyase / glutamine---phenylpyruvate transaminase: 116957425.
  L-Selenocystathionine => Selenohomocysteine. L-Selenocystathionine + H2O <=> Selenohomocysteine + Ammonia + Pyruvate (R04941, EC 4.4.1.13). Catalysed by kynurenine---oxoglutarate transaminase / cysteine-S-conjugate beta-lyase / glutamine---phenylpyruvate transaminase: 116957425.
  Selenohomocysteine => L-Selenomethionine. Selenohomocysteine + 5-Methyltetrahydropteroyltri-L-glutamate <=> L-Selenomethionine + Tetrahydropteroyltri-L-glutamate (R09365, EC 2.1.1.13). Catalysed by 5-methyltetrahydrofolate--homocysteine methyltransferase: MTR (116947267).
  L-Selenomethionine => Methaneselenol. L-Selenomethionine + H2O <=> Methaneselenol + Ammonia + 2-Oxobutanoate (R04770, EC 4.4.1.1). Catalysed by cystathionine gamma-lyase: CTH.
  L-Selenomethionine => Selenomethionyl-tRNA(Met). ATP + L-Selenomethionine + tRNA(Met) <=> AMP + Diphosphate + Selenomethionyl-tRNA(Met) (R04773, EC 6.1.1.10). Catalysed by methionyl-tRNA synthetase: MARS2 (116943001), MARS1 (116954667).
  Selenite => Hydrogen selenide. Hydrogen selenide + 3 NADP+ + 3 H2O <=> Selenite + 3 NADPH + 5 H+ (R03596, EC 1.8.1.9). Catalysed by thioredoxin reductase (NADPH): TXNRD3 (116952323).
  Methylselenic acid => Methaneselenol. 2 NADPH + 2 H+ + Methylselenic acid <=> 2 NADP+ + 2 H2O + Methaneselenol (R09372, EC 1.8.1.9). Catalysed by thioredoxin reductase (NADPH): TXNRD3.
